Cysteine and methionine metabolism - Polyangium aurulentum
KEGG pathway pauu00270
Organism: Polyangium aurulentum (Prokaryotes > Bacteria > Myxococcota > Polyangium)
Genes are placed on KEGG's reference pathway by orthology. The organism may not use every step.
Class: Metabolism > Amino acid metabolism

Methionine degradation (module M00035, complete in this genome)
(1) L-Methionine => S-Adenosyl-L-methionine. Orthophosphate + Diphosphate + S-Adenosyl-L-methionine <=> ATP + L-Methionine + H2O (R00177, EC 2.5.1.6). Catalysed by S-adenosylmethionine synthetase: metK (E8A73_018645).
(2) S-Adenosyl-L-methionine => S-Adenosyl-L-homocysteine. S-Adenosyl-L-methionine + DNA cytosine <=> S-Adenosyl-L-homocysteine + 5-Methylcytosine in DNA (R04858, EC 2.1.1.37). Catalysed by DNA (cytosine-5)-methyltransferase 1: E8A73_047610.
(3) S-Adenosyl-L-homocysteine => L-Homocysteine. S-Adenosyl-L-homocysteine + H2O <=> Adenosine + L-Homocysteine (R00192, EC 3.13.2.1). Catalysed by adenosylhomocysteinase: ahcY (E8A73_042755).
(4) L-Serine + L-Homocysteine => L-Cystathionine. L-Serine + L-Homocysteine <=> L-Cystathionine + H2O (R01290, EC 4.2.1.22). Catalysed by cystathionine beta-synthase: E8A73_017660.

Cysteine biosynthesis, serine => cysteine (module M00021, complete in this genome)
(1) L-Serine <=> O-Acetyl-L-serine. L-Serine + Acetyl-CoA <=> O-Acetyl-L-serine + CoA (R00586, EC 2.3.1.30). Catalysed by serine O-acetyltransferase: E8A73_024955.
(2) O-Acetyl-L-serine + Hydrogen sulfide => L-Cysteine. O-Acetyl-L-serine + Hydrogen sulfide <=> L-Cysteine + Acetate (R00897, EC 2.5.1.47). Catalysed by cysteine synthase: E8A73_013615, cysK (E8A73_024160), cysK (E8A73_024960), cysK (E8A73_030490), E8A73_045710.

Methionine biosynthesis, aspartate => homoserine => methionine (module M00017, partly present)
(1) L-Aspartate => 4-Phospho-L-aspartate. ATP + L-Aspartate <=> ADP + 4-Phospho-L-aspartate (R00480, EC 2.7.2.4). Catalysed by aspartate kinase: E8A73_023625, E8A73_031320; bifunctional aspartokinase / homoserine dehydrogenase 1: thrA (E8A73_032370).
(2) 4-Phospho-L-aspartate => L-Aspartate 4-semialdehyde. L-Aspartate 4-semialdehyde + Orthophosphate + NADP+ <=> 4-Phospho-L-aspartate + NADPH + H+ (R02291, EC 1.2.1.11). Catalysed by aspartate-semialdehyde dehydrogenase: E8A73_043005.
(3) L-Aspartate 4-semialdehyde <=> L-Homoserine. L-Homoserine + NAD+ <=> L-Aspartate 4-semialdehyde + NADH + H+ (R01773, EC 1.1.1.3). Catalysed by bifunctional aspartokinase / homoserine dehydrogenase 1: thrA. Alternatively: L-Homoserine + NADP+ <=> L-Aspartate 4-semialdehyde + NADPH + H+ (R01775, EC 1.1.1.3). Catalysed by bifunctional aspartokinase / homoserine dehydrogenase 1: thrA.
(4) L-Homoserine <=> O-Succinyl-L-homoserine. Reaction R01777. No gene is listed for this step.
(5) O-Succinyl-L-homoserine => L-Cystathionine. O-Succinyl-L-homoserine + L-Cysteine <=> L-Cystathionine + Succinate (R03260, EC 2.5.1.48). Catalysed by cystathionine gamma-synthase: E8A73_006835.
(6) From the product of step 3: L-Homoserine => O-Phospho-L-homoserine. Reaction R01771. No gene is listed for this step.
(7) O-Phospho-L-homoserine => L-Cystathionine. Reaction R13363. No gene is listed for this step.
(8) L-Cystathionine => L-Homocysteine. Reaction R01286. No gene is listed for this step.
(9) L-Homocysteine => L-Methionine. 5-Methyltetrahydrofolate + L-Homocysteine <=> Tetrahydrofolate + L-Methionine (R00946, EC 2.1.1.13). Catalysed by 5-methyltetrahydrofolate--homocysteine methyltransferase: E8A73_002315; methionine synthase / methylenetetrahydrofolate reductase (NADH): E8A73_016290.

Further reactions
* S-Adenosyl-L-methionine => S-Adenosylmethioninamine. S-Adenosyl-L-methionine + H+ <=> S-Adenosylmethioninamine + CO2 (R00178, EC 4.1.1.50). Catalysed by S-adenosylmethionine decarboxylase: E8A73_024340.
* S-Adenosylmethioninamine => 5'-Methylthioadenosine. S-Adenosylmethioninamine + Putrescine <=> 5'-Methylthioadenosine + Spermidine (R01920, EC 2.5.1.16). Catalysed by spermidine synthase: E8A73_001840, E8A73_003315.
* 5'-Methylthioadenosine => S-Methyl-5-thio-D-ribose 1-phosphate. 5'-Methylthioadenosine + Orthophosphate <=> Adenine + S-Methyl-5-thio-D-ribose 1-phosphate (R01402, EC 2.4.2.28). Catalysed by 5'-methylthioadenosine phosphorylase: mtnP (E8A73_035280); purine-nucleoside/S-methyl-5'-thioadenosine phosphorylase / adenosine deaminase: pgeF (E8A73_017610).
* S-Methyl-5-thio-D-ribose 1-phosphate <=> S-Methyl-5-thio-D-ribulose 1-phosphate (R04420, EC 5.3.1.23). Catalysed by methylthioribose-1-phosphate isomerase: mtnA (E8A73_006125).
* S-Methyl-5-thio-D-ribulose 1-phosphate => 2,3-Diketo-5-methylthiopentyl-1-phosphate. S-Methyl-5-thio-D-ribulose 1-phosphate <=> 2,3-Diketo-5-methylthiopentyl-1-phosphate + H2O (R07392, EC 4.2.1.109). Catalysed by methylthioribulose-1-phosphate dehydratase: E8A73_032880.
* L-Cystathionine <=> L-Cysteine. L-Cystathionine + H2O <=> L-Cysteine + Ammonia + 2-Oxobutanoate (R01001, EC 4.4.1.1). Catalysed by cystathionine gamma-lyase: E8A73_024300, E8A73_040800.
* O-Acetyl-L-homoserine => L-Homocysteine. O-Acetyl-L-homoserine + Thiosulfate + Thioredoxin + H+ <=> L-Homocysteine + Sulfite + Thioredoxin disulfide + Acetate (R02026). Catalysed by cystathionine gamma-synthase: E8A73_006835.
* O-Acetyl-L-homoserine => L-Cystathionine. O-Acetyl-L-homoserine + L-Cysteine <=> L-Cystathionine + Acetate (R03217, EC 2.5.1.48). Catalysed by cystathionine gamma-synthase: E8A73_006835.
* O-Succinyl-L-homoserine => 2-Oxobutanoate. O-Succinyl-L-homoserine + H2O <=> 2-Oxobutanoate + Succinate + Ammonia (R00999, EC 2.5.1.48). Catalysed by cystathionine gamma-synthase: E8A73_006835.
* 2-Oxobutanoate <=> (S)-2-Aminobutanoate. (S)-2-Aminobutanoate + 2-Oxoglutarate <=> 2-Oxobutanoate + L-Glutamate (R10991, EC 2.6.1.42). Catalysed by branched-chain amino acid aminotransferase: E8A73_009750, E8A73_010065.
* (S)-2-Aminobutanoate => gamma-L-Glutamyl-L-2-aminobutyrate. ATP + L-Glutamate + (S)-2-Aminobutanoate <=> ADP + Orthophosphate + gamma-L-Glutamyl-L-2-aminobutyrate (R10993, EC 6.3.2.2). Catalysed by glutamate---cysteine ligase: E8A73_027490.
* O-Succinyl-L-homoserine => L-Homocysteine. O-Succinyl-L-homoserine + Hydrogen sulfide <=> L-Homocysteine + Succinate (R01288, EC 2.5.1.48). Catalysed by cystathionine gamma-synthase: E8A73_006835.
* L-Cysteine <=> Pyruvate. L-Cysteine + H2O <=> Hydrogen sulfide + Pyruvate + Ammonia (R00782, EC 4.4.1.1). Catalysed by cystathionine gamma-lyase: E8A73_024300, E8A73_040800.
* 3-Sulfino-L-alanine => 3-Sulfinylpyruvate. 3-Sulfino-L-alanine + 2-Oxoglutarate <=> 3-Sulfinylpyruvate + L-Glutamate (R02619, EC 2.6.1.1). Catalysed by aspartate aminotransferase: E8A73_031665, E8A73_041100.
* Mercaptopyruvate => Pyruvate. Mercaptopyruvate + Thioredoxin <=> Hydrogen sulfide + Pyruvate + Thioredoxin disulfide (R03105, EC 2.8.1.2). Catalysed by thiosulfate/3-mercaptopyruvate sulfurtransferase: E8A73_003690.
* L-Cysteine <=> Mercaptopyruvate. L-Cysteine + 2-Oxoglutarate <=> Mercaptopyruvate + Glutamate (R00896, EC 2.6.1.1). Catalysed by aspartate aminotransferase: E8A73_031665, E8A73_041100.
* L-Cysteate <=> 3-Sulfopyruvate. L-Cysteate + 2-Oxoglutarate <=> 3-Sulfopyruvate + L-Glutamate (R02433, EC 2.6.1.1). Catalysed by aspartate aminotransferase: E8A73_031665, E8A73_041100.
* L-Cysteate => HSO3- + Pyruvate. L-Cysteate + H2O <=> Pyruvate + HSO3- + Ammonia (R07634, EC 4.4.1.25). Catalysed by L-cysteate sulfo-lyase: E8A73_043310.
* D-Cysteine => Pyruvate. D-Cysteine + H2O <=> Hydrogen sulfide + Ammonia + Pyruvate (R01874, EC 4.4.1.15). Catalysed by D-cysteine desulfhydrase: E8A73_004505.
* L-Cystine => Thiocysteine. L-Cystine + H2O <=> Pyruvate + Ammonia + Thiocysteine (R02408, EC 4.4.1.1). Catalysed by cystathionine gamma-lyase: E8A73_024300, E8A73_040800.
* L-Serine => Dehydroalanine. L-Serine <=> Dehydroalanine + H2O (R00590, EC 4.3.1.17). Catalysed by L-serine dehydratase: E8A73_039010.
* O-Phospho-L-serine <=> 3-Phosphonooxypyruvate. O-Phospho-L-serine + 2-Oxoglutarate <=> 3-Phosphonooxypyruvate + L-Glutamate (R04173, EC 2.6.1.52). Catalysed by phosphoserine aminotransferase: serC (E8A73_039610).
* 3-Phosphonooxypyruvate <=> 3-Phospho-D-glycerate. 3-Phospho-D-glycerate + NAD+ <=> 3-Phosphonooxypyruvate + NADH + H+ (R01513, EC 1.1.1.95). Catalysed by D-3-phosphoglycerate dehydrogenase / 2-oxoglutarate reductase: serA (E8A73_040705), E8A73_042830.
* O-Phospho-L-serine => L-Cysteine. O-Phospho-L-serine + Hydrogen sulfide <=> L-Cysteine + Orthophosphate (R07274, EC 2.5.1.47). Catalysed by cysteine synthase: E8A73_013615, cysK, E8A73_045710.
* O-Acetyl-L-serine => S-Sulfo-L-cysteine. O-Acetyl-L-serine + Thiosulfate <=> S-Sulfo-L-cysteine + Acetate (R03132, EC 2.5.1.144). Catalysed by S-sulfo-L-cysteine synthase (O-acetyl-L-serine-dependent): E8A73_024140.
* L-Methionine S-oxide => L-Methionine. L-Methionine + Thioredoxin disulfide + H2O <=> L-Methionine S-oxide + Thioredoxin (R02025, EC 1.8.4.14). Catalysed by L-methionine (R)-S-oxide reductase: E8A73_028035.
* (2R)-3-Sulfolactate <=> 3-Sulfopyruvate. (2R)-3-Sulfolactate + NAD+ <=> 3-Sulfopyruvate + NADH + H+ (R07136, EC 1.1.1.37). Catalysed by malate dehydrogenase: mdh (E8A73_025745).
* D-Cysteate + H2O <=> Pyruvate + HSO3- + Ammonia (R13759). Catalysed by L-cysteate sulfo-lyase: E8A73_043310.

Modules complete in this genome
* Cysteine biosynthesis, serine => cysteine (M00021)
* Methionine degradation (M00035)
* Cysteine biosynthesis, homocysteine + serine => cysteine (M00338)
